Riboflavin biosynthesis in Salicibibacter cibi

Class: Cofactor biosynthesis. Proteins placed by automatic annotation (unreviewed entries).

Sub-pathway: 2-hydroxy-3-oxobutyl phosphate from D-ribulose 5-phosphate
Step 1 of 1: 3,4-dihydroxy-2-butanone-4-phosphate synthase (EC 4.1.99.12); GTP cyclohydrolase II (EC 3.5.4.25). Genes: ribBA (HUG20_17870, A0A7T6ZEH7)
  D-ribulose 5-phosphate = (2S)-2-hydroxy-3-oxobutyl phosphate + formate + H(+) [RHEA:18457]
  GTP + 4 H2O = 2,5-diamino-6-hydroxy-4-(5-phosphoribosylamino)-pyrimidine + formate + 2 phosphate + 3 H(+) [RHEA:23704]

Sub-pathway: 5-amino-6-(D-ribitylamino)uracil from GTP
Step 2 of 4: diaminohydroxyphosphoribosylaminopyrimidine deaminase (EC 3.5.4.26); 5-amino-6-(5-phosphoribosylamino)uracil reductase (EC 1.1.1.193). Genes: ribD (HUG20_17880, A0A7T6ZDP9)
  2,5-diamino-6-hydroxy-4-(5-phosphoribosylamino)-pyrimidine + H2O + H(+) = 5-amino-6-(5-phospho-D-ribosylamino)uracil + NH4(+) [RHEA:21868]
  5-amino-6-(5-phospho-D-ribitylamino)uracil + NADP(+) = 5-amino-6-(5-phospho-D-ribosylamino)uracil + NADPH + H(+) [RHEA:17845]

Sub-pathway: riboflavin from 2-hydroxy-3-oxobutyl phosphate and 5-amino-6-(D-ribitylamino)uracil
Step 1 of 2: 6,7-dimethyl-8-ribityllumazine synthase (EC 2.5.1.78). Genes: ribH (HUG20_17865, A0A7T6ZE34)
  (2S)-2-hydroxy-3-oxobutyl phosphate + 5-amino-6-(D-ribitylamino)uracil = 6,7-dimethyl-8-(1-D-ribityl)lumazine + phosphate + 2 H2O + H(+) [RHEA:26152]
